# Porphyrin metabolism - Providencia rustigianii
KEGG pathway prj00860
Organism: Providencia rustigianii (Prokaryotes > Bacteria > Enterobacteria > Providencia)
Derived from the reference map by orthology, which does not show that the pathway is active here.
Class: Metabolism > Metabolism of cofactors and vitamins

Heme biosynthesis, plants and bacteria, glutamate => heme (module M00121, complete in this genome):
1. L-Glutamate => L-Glutamyl-tRNA(Glu). tRNA(Glu) + L-Glutamate + ATP <=> L-Glutamyl-tRNA(Glu) + Diphosphate + AMP (R05578, EC 6.1.1.17). Catalysed by glutamyl-tRNA synthetase: gltX (NCTC6933_02428).
2. L-Glutamyl-tRNA(Glu) => (S)-4-Amino-5-oxopentanoate. L-Glutamyl-tRNA(Glu) + NADPH + H+ <=> (S)-4-Amino-5-oxopentanoate + tRNA(Glu) + NADP+ (R04109, EC 1.2.1.70). Catalysed by glutamyl-tRNA reductase: hemA (NCTC6933_01752).
3. (S)-4-Amino-5-oxopentanoate => 5-Aminolevulinate. 5-Aminolevulinate <=> (S)-4-Amino-5-oxopentanoate (R02272, EC 5.4.3.8). Catalysed by glutamate-1-semialdehyde 2,1-aminomutase: hemL (NCTC6933_03002).
4. 5-Aminolevulinate => Porphobilinogen. 2 5-Aminolevulinate <=> Porphobilinogen + 2 H2O (R00036, EC 4.2.1.24). Catalysed by porphobilinogen synthase: hemB (NCTC6933_01984).
5. Porphobilinogen => Hydroxymethylbilane. 4 Porphobilinogen + H2O <=> Hydroxymethylbilane + 4 Ammonia (R00084, EC 2.5.1.61). Catalysed by hydroxymethylbilane synthase: hemC (NCTC6933_03730).
6. Hydroxymethylbilane => Uroporphyrinogen III. Hydroxymethylbilane <=> Uroporphyrinogen III + H2O (R03165, EC 4.2.1.75). Catalysed by uroporphyrinogen-III synthase: NCTC6933_03731.
7. Uroporphyrinogen III => Coproporphyrinogen III. Uroporphyrinogen III <=> Coproporphyrinogen III + 4 CO2 (R03197, EC 4.1.1.37). Catalysed by uroporphyrinogen decarboxylase: hemE (NCTC6933_00480).
8. Coproporphyrinogen III => Protoporphyrinogen IX. Coproporphyrinogen III + Oxygen <=> Protoporphyrinogen IX + 2 CO2 + 2 H2O (R03220, EC 1.3.3.3). Catalysed by coproporphyrinogen III oxidase: hemF (NCTC6933_02496). Alternatively: Coproporphyrinogen III + 2 S-Adenosyl-L-methionine <=> Protoporphyrinogen IX + 2 CO2 + 2 L-Methionine + 2 5'-Deoxyadenosine (R06895, EC 1.3.98.3). Catalysed by oxygen-independent coproporphyrinogen III oxidase: hemN_2 (NCTC6933_00309).
9. Protoporphyrinogen IX => Protoporphyrin. Protoporphyrinogen IX + 3 Quinone <=> Protoporphyrin + 3 Hydroquinone (R09489, EC 1.3.5.3). Catalysed by menaquinone-dependent protoporphyrinogen oxidase: hemG (NCTC6933_00652).
10. Protoporphyrin => Heme. Protoporphyrin + Fe2+ <=> Heme + 2 H+ (R00310, EC 4.98.1.1). Catalysed by protoporphyrin/coproporphyrin ferrochelatase: hemH (NCTC6933_02971).

Siroheme biosynthesis, glutamyl-tRNA => siroheme (module M00846, complete in this genome):
1. L-Glutamyl-tRNA(Glu) => (S)-4-Amino-5-oxopentanoate. Reaction R04109 (hemA), as in step 2 of module M00121.
2. (S)-4-Amino-5-oxopentanoate => 5-Aminolevulinate. Reaction R02272 (hemL), as in step 3 of module M00121.
3. 5-Aminolevulinate => Porphobilinogen. Reaction R00036 (hemB), as in step 4 of module M00121.
4. Porphobilinogen => Hydroxymethylbilane. Reaction R00084 (hemC), as in step 5 of module M00121.
5. Hydroxymethylbilane => Uroporphyrinogen III. Reaction R03165 (NCTC6933_03731), as in step 6 of module M00121.
6. Uroporphyrinogen III => Precorrin 2. 2 S-Adenosyl-L-methionine + Uroporphyrinogen III <=> 2 S-Adenosyl-L-homocysteine + Precorrin 2 (R03194, EC 2.1.1.107). Catalysed by uroporphyrin-III C-methyltransferase / precorrin-2 dehydrogenase / sirohydrochlorin ferrochelatase: cysG (NCTC6933_03106); uroporphyrin-III C-methyltransferase: hemX (NCTC6933_03732).
7. Precorrin 2 => Sirohydrochlorin. Precorrin 2 + NAD+ <=> Sirohydrochlorin + NADH + H+ (R03947, EC 1.3.1.76). Catalysed by uroporphyrin-III C-methyltransferase / precorrin-2 dehydrogenase / sirohydrochlorin ferrochelatase: cysG.
8. Sirohydrochlorin => Siroheme. Siroheme + 2 H+ <=> Fe2+ + Sirohydrochlorin (R02864, EC 4.99.1.4). Catalysed by uroporphyrin-III C-methyltransferase / precorrin-2 dehydrogenase / sirohydrochlorin ferrochelatase: cysG.

Further reactions:
* Cob(II)yrinate a,c diamide => Adenosyl cobyrinate a,c diamide. 2 ATP + 2 Cob(II)yrinate a,c diamide + [Reduced NADPH---hemoprotein reductase] <=> 2 Triphosphate + 2 Adenosyl cobyrinate a,c diamide + [Oxidized NADPH---hemoprotein reductase] (R12184, EC 2.5.1.17). Catalysed by cob(I)alamin adenosyltransferase: btuR (NCTC6933_01995).
* Coproporphyrin III => Fe-coproporphyrin III. Fe-coproporphyrin III + 2 H+ <=> Coproporphyrin III + Fe2+ (R11329, EC 4.99.1.9). Catalysed by protoporphyrin/coproporphyrin ferrochelatase: hemH.
* Cob(I)yrinate a,c diamide => Adenosyl cobyrinate a,c diamide. Cob(I)yrinate a,c diamide + ATP <=> Adenosyl cobyrinate a,c diamide + Triphosphate (R05220, EC 2.5.1.17). Catalysed by cob(I)alamin adenosyltransferase: btuR.
* Uroporphyrinogen I => Coproporphyrinogen I. Uroporphyrinogen I <=> Coproporphyrinogen I + 4 CO2 (R04972, EC 4.1.1.37). Catalysed by uroporphyrinogen decarboxylase: hemE.
* Fe2+ => Fe3+. Oxygen + 4 Fe2+ + 4 H+ <=> 4 Fe3+ + 2 H2O (R00078, EC 1.16.3.1). Catalysed by bacterioferritin: bfr (NCTC6933_03824).
* Heme => Heme O. Heme + H2O + trans,trans-Farnesyl diphosphate <=> Heme O + Diphosphate (R07411, EC 2.5.1.141). Catalysed by heme o synthase: cyoE (NCTC6933_00818).
* Cob(I)alamin => Cobamide coenzyme. ATP + Cob(I)alamin <=> Triphosphate + Cobamide coenzyme (R01492, EC 2.5.1.17). Catalysed by cob(I)alamin adenosyltransferase: btuR.
* Cobinamide => Adenosyl cobinamide. ATP + Cobinamide <=> Triphosphate + Adenosyl cobinamide (R07268, EC 2.5.1.17). Catalysed by cob(I)alamin adenosyltransferase: btuR.

Modules complete in this genome:
* Heme biosynthesis, plants and bacteria, glutamate => heme (M00121)
* Siroheme biosynthesis, glutamyl-tRNA => siroheme (M00846)
